Methionine biosynthesis in Roseburia hominis A2-183

Genome GCF_000225345.1 (Clostridia); 7 of 10 orthologous groups present.

- ThrA, Homoserine dehydrogenase (COG0460; EC 1.1.1.3): RHOM_RS02550 (WP_014078695.1, 401 aa)
- MetA, Homoserine O-succinyltransferase (COG1897; EC 2.3.1.46): RHOM_RS08665 (WP_014079922.1, 310 aa)
- MetC, Cystathionine gamma-synthase (COG0626; EC 2.5.1.48): RHOM_RS10800 (WP_044024979.1, 394 aa)
- MET17, O-acetylhomoserine sulfhydrylase (COG2873; EC 2.5.1.49): RHOM_RS08935 (WP_014079974.1, 433 aa)
- MetH1, Methionine synthase I (cobalamin-dependent), methyltransferase domain (COG0646; EC 2.1.1.13): RHOM_RS10925 (WP_014080364.1, 831 aa)
- MetH2, Methionine synthase I, cobalamin-binding domain (COG1410; EC 2.1.1.13): RHOM_RS10925 (WP_014080364.1, 831 aa)
- MetK, S-adenosylmethionine synthetase (COG0192; EC 2.5.1.6): RHOM_RS02185 (WP_014078622.1, 393 aa)
Not found in this genome: MET2 (COG2021), MetE (COG0620), MetK2 (COG1812)
